# Ribosome - Pseudoxanthomonas mexicana
KEGG pathway pmex03010
Organism: Pseudoxanthomonas mexicana (Prokaryotes > Bacteria > other Gammaproteobacteria > Pseudoxanthomonas)
Projected from a reference pathway through KEGG orthologs, so not all of it need apply to this organism.
Class: Genetic Information Processing > Translation

Genes:
  rpsA (H4W19_04985): 30S ribosomal protein S1 [K02945]
  rpsB (H4W19_07755): 30S ribosomal protein S2 [K02967]
  rpsC (H4W19_17990): 30S ribosomal protein S3 [K02982]
  rpsD (H4W19_18075): 30S ribosomal protein S4 [K02986]
  rpsE (H4W19_18045): 30S ribosomal protein S5 [K02988]
  rpsF (H4W19_03375): 30S ribosomal protein S6 [K02990]
  rpsG (H4W19_17940): 30S ribosomal protein S7 [K02992]
  rpsH (H4W19_18030): 30S ribosomal protein S8 [K02994]
  rpsI (H4W19_16375): 30S ribosomal protein S9 [K02996]
  rpsJ (H4W19_17955): 30S ribosomal protein S10 [K02946]
  rpsK (H4W19_18070): 30S ribosomal protein S11 [K02948]
  rpsL (H4W19_17935): 30S ribosomal protein S12 [K02950]
  rpsM (H4W19_18065): 30S ribosomal protein S13 [K02952]
  rpsN (H4W19_18025): 30S ribosomal protein S14 [K02954]
  rpsO (H4W19_06665): 30S ribosomal protein S15 [K02956]
  rpsP (H4W19_07425): 30S ribosomal protein S16 [K02959]
  rpsQ (H4W19_18005): 30S ribosomal protein S17 [K02961]
  rpsR (H4W19_03380): 30S ribosomal protein S18 [K02963]
  rpsS (H4W19_17980): 30S ribosomal protein S19 [K02965]
  rpsT (H4W19_07535): 30S ribosomal protein S20 [K02968]
  rpsU (H4W19_14120): 30S ribosomal protein S21 [K02970]
  rplA (H4W19_17910): 50S ribosomal protein L1 [K02863]
  rplB (H4W19_17975): 50S ribosomal protein L2 [K02886]
  rplC (H4W19_17960): 50S ribosomal protein L3 [K02906]
  rplD (H4W19_17965): 50S ribosomal protein L4 [K02926]
  rplE (H4W19_18020): 50S ribosomal protein L5 [K02931]
  rplF (H4W19_18035): 50S ribosomal protein L6 [K02933]
  rplL (H4W19_17920): 50S ribosomal protein L7/L12 [K02935]
  rplI (H4W19_03385): 50S ribosomal protein L9 [K02939]
  rplJ (H4W19_17915): 50S ribosomal protein L10 [K02864]
  rplK (H4W19_17905): 50S ribosomal protein L11 [K02867]
  rplM (H4W19_16370): 50S ribosomal protein L13 [K02871]
  rplN (H4W19_18010): 50S ribosomal protein L14 [K02874]
  rplO (H4W19_18055): 50S ribosomal protein L15 [K02876]
  rplP (H4W19_17995): 50S ribosomal protein L16 [K02878]
  rplQ (H4W19_18085): 50S ribosomal protein L17 [K02879]
  rplR (H4W19_18040): 50S ribosomal protein L18 [K02881]
  rplS (H4W19_07410): 50S ribosomal protein L19 [K02884]
  rplT (H4W19_08320): 50S ribosomal protein L20 [K02887]
  rplU (H4W19_07550): 50S ribosomal protein L21 [K02888]
  rplV (H4W19_17985): 50S ribosomal protein L22 [K02890]
  rplW (H4W19_17970): 50S ribosomal protein L23 [K02892]
  rplX (H4W19_18015): 50S ribosomal protein L24 [K02895]
  H4W19_17855: 50S ribosomal protein L25/general stress protein Ctc [K02897]
  rpmA (H4W19_07545): 50S ribosomal protein L27 [K02899]
  rpmB (H4W19_12200): 50S ribosomal protein L28 [K02902]
  rpmC (H4W19_18000): 50S ribosomal protein L29 [K02904]
  rpmD (H4W19_18050): 50S ribosomal protein L30 [K02907]
  H4W19_09895: type B 50S ribosomal protein L31 [K02909]
  rpmF (H4W19_01745): 50S ribosomal protein L32 [K02911]
  rpmG (H4W19_12205): 50S ribosomal protein L33 [K02913]
  rpmH (H4W19_13130): 50S ribosomal protein L34 [K02914]
  rpmI (H4W19_08325): 50S ribosomal protein L35 [K02916]
  rpmJ (H4W19_04995): 50S ribosomal protein L36 [K02919]
  H4W19_15010: 16S ribosomal RNA [K01977]
  H4W19_15035: 16S ribosomal RNA [K01977]
  H4W19_15025: 23S ribosomal RNA [K01980]
  H4W19_15050: 23S ribosomal RNA [K01980]
  rrf (H4W19_15030): 5S ribosomal RNA [K01985]
  rrf (H4W19_15055): 5S ribosomal RNA [K01985]
